Organism: Phormidium yuhuli AB48, genome GCF_023983615.1 (Cyanobacteriota); 1 of 33 orthologous groups of one pathway present.

- RPS27ae, Ribosomal protein S27AE (COG1998): NEA10_RS06490 (WP_252664524.1, 91 aa)
Not found in this genome: Rpl7Ae (COG1358), RPP1A (COG2058), RPL13 (COG4352), RPL14A (COG2163), RPL15A (COG1632), RPL18A (COG1727), RPL19A (COG2147), RPL20A (COG2157), RPL21A (COG2139), RPL24A (COG2075), RPL30E (COG1911), RPL31A (COG2097), Rpl32e (COG1717), RPL34A (COG2174), Rpl35A (COG2451), RPL43A (COG1997), RPL37A (COG2126), RPL39 (COG2167), RPL40A (COG1552), RPL42A (COG1631), RPS3A (COG1890), RPS4A (COG1471), RPS6A (COG2125), RPS8A (COG2007), RPS17A (COG1383), RPS19A (COG2238), RPS24A (COG2004), RPS25 (COG4901), RPS26B (COG4830), RPS27A (COG2051), RPS28A (COG2053), RPS30 (COG4919)

Pathway or system: Archaeal ribosomal proteins.
